A KEGG organism pathway
Organism: Pandoraea sp. NE5 (Prokaryotes > Bacteria > Betaproteobacteria > Pandoraea)
Derived from the reference map by orthology, which does not show that the pathway is active here.

## Reactions
- Benzaldehyde => Benzoate. Benzaldehyde + NAD+ + H2O <=> Benzoate + NADH + H+ (R01419, EC 1.2.1.28). Catalysed by benzaldehyde dehydrogenase (NAD): PanNE5_11540.
- 3-Hydroxybenzaldehyde => 3-Hydroxybenzoate. 3-Hydroxybenzaldehyde + NAD+ + H2O <=> 3-Hydroxybenzoate + NADH + H+ (R07667, EC 1.2.1.28). Catalysed by benzaldehyde dehydrogenase (NAD): PanNE5_11540.
- 4-Hydroxybenzaldehyde => 4-Hydroxybenzoate. 4-Hydroxybenzaldehyde + NAD+ + H2O <=> 4-Hydroxybenzoate + NADH + H+ (R01293, EC 1.2.1.28). Catalysed by benzaldehyde dehydrogenase (NAD): PanNE5_11540.
- 4-Methylcatechol => 3-Methyl-cis,cis-hexadienedioate. 4-Methylcatechol + Oxygen <=> 3-Methyl-cis,cis-hexadienedioate (R05299, EC 1.13.11.1). Catalysed by catechol 1,2-dioxygenase: catA (PanNE5_25500).
- 3-Methyl-cis,cis-hexadienedioate => 4-Methylmuconolactone. 4-Methylmuconolactone <=> 3-Methyl-cis,cis-hexadienedioate (R05300, EC 5.5.1.1). Catalysed by muconate cycloisomerase: catB (PanNE5_25480).
- 3-Methyl-cis,cis-hexadienedioate <=> 3-Methylmuconolactone (R09229, EC 5.5.1.1). Catalysed by muconate cycloisomerase: catB.
- 3-Chloro-2-methyldienelactone => 3-Chloro-2-methylmaleylacetate. 3-Chloro-2-methyldienelactone + H2O <=> 3-Chloro-2-methylmaleylacetate (R09220, EC 3.1.1.45). Catalysed by carboxymethylenebutenolidase: PanNE5_30220.
- 2-Chloro-5-methyl-cis-dienelactone => 2-Chloro-5-methylmaleylacetate. 2-Chloro-5-methyl-cis-dienelactone + H2O <=> 2-Chloro-5-methylmaleylacetate (R09222, EC 3.1.1.45). Catalysed by carboxymethylenebutenolidase: PanNE5_30220.

The pathway described above: Toluene degradation - Pandoraea sp. NE5
KEGG pathway pann00623
Class: Metabolism > Xenobiotics biodegradation and metabolism
